Menaquinone biosynthesis in Arthrobacter woluwensis

Class: Quinol/quinone metabolism. Proteins placed by automatic annotation (unreviewed entries).

Sub-pathway: menaquinol from 1,4-dihydroxy-2-naphthoate
Step 1 of 2: 1,4-dihydroxy-2-naphthoate polyprenyltransferase (EC 2.5.1.74). Genes: menA (SAMN04489745_0998, A0A1H4LHM8)
  an all-trans-polyprenyl diphosphate + 1,4-dihydroxy-2-naphthoate + H(+) = a 2-demethylmenaquinol + CO2 + diphosphate [RHEA:26478]
Step 2 of 2: demethylmenaquinone methyltransferase (EC 2.1.1.163). Genes: menG (SAMN04489745_1047, A0A1H4LL28)
  a 2-demethylmenaquinol + S-adenosyl-L-methionine = a menaquinol + S-adenosyl-L-homocysteine + H(+) [RHEA:42640]

Not placed at a step:
Member: o-succinylbenzoate synthase (EC 4.2.1.113). Genes: menC (SAMN04489745_1018, A0A1H4LIP9)
  (1R,6R)-6-hydroxy-2-succinyl-cyclohexa-2,4-diene-1-carboxylate = 2-succinylbenzoate + H2O [RHEA:10196]
Member: 2-succinyl-5-enolpyruvyl-6-hydroxy-3-cyclohexene-1-carboxylic-acid synthase (EC 2.2.1.9). Genes: menD (SAMN04489745_1042, A0A1H4LL12)
  isochorismate + 2-oxoglutarate + H(+) = 5-enolpyruvoyl-6-hydroxy-2-succinyl-cyclohex-3-ene-1-carboxylate + CO2 [RHEA:25593]
Member: 1,4-dihydroxy-2-naphthoyl-CoA synthase (EC 4.1.3.36). Genes: menB (SAMN04489745_1000, A0A1H4LHZ8)
  2-succinylbenzoyl-CoA + H(+) = 1,4-dihydroxy-2-naphthoyl-CoA + H2O [RHEA:26562]
